Organism: Beta vulgaris subsp. vulgaris
Source: MapMan bin assignment (MapMan store resource 534)

Component ELP1 (1):
bv2_037430_ypnh

Component ELP2 (1):
bv6_156340_qaec

Component ELP3 (1):
bv7_178460_zusm

Component ELP4 (1):
bv6_133990_ankm

Component ELP5 (1):
bv2_026960_hzce

Component ELP6 (2):
bv2_045940_doez, bv_032050_seyo

Associated regulatory component DRL1 (1):
bv6_136770_impt

MapMan bin: RNA biosynthesis > RNA polymerase II-dependent transcription > transcription elongation > ELONGATOR transcription elongation complex
Identifier: 15.3.5.2
Parent bin: RNA biosynthesis > RNA polymerase II-dependent transcription > transcription elongation
Child terms with annotated genes: RNA biosynthesis > RNA polymerase II-dependent transcription > transcription elongation > ELONGATOR transcription elongation complex > component ELP1 (1); RNA biosynthesis > RNA polymerase II-dependent transcription > transcription elongation > ELONGATOR transcription elongation complex > component ELP2 (1); RNA biosynthesis > RNA polymerase II-dependent transcription > transcription elongation > ELONGATOR transcription elongation complex > component ELP3 (1); RNA biosynthesis > RNA polymerase II-dependent transcription > transcription elongation > ELONGATOR transcription elongation complex > component ELP4 (1); RNA biosynthesis > RNA polymerase II-dependent transcription > transcription elongation > ELONGATOR transcription elongation complex > component ELP5 (1); RNA biosynthesis > RNA polymerase II-dependent transcription > transcription elongation > ELONGATOR transcription elongation complex > component ELP6 (2); RNA biosynthesis > RNA polymerase II-dependent transcription > transcription elongation > ELONGATOR transcription elongation complex > associated regulatory component DRL1 (1)
